Glycine, serine, alanine, and threonine metabolism in Flavobacterium rivuli WB 3 3 2 DSM 21788
Subsystem of EMBL GEMs Flavobacterium rivuli WB 3 3 2 DSM 21788, a genome-scale metabolic model of Flavobacterium rivuli WB 3 3 2 DSM 21788. It holds 3 reactions and 2 genes.
The model file names no subsystems; reactions are grouped by the subsystem or pathway that their identifiers have in BiGG, VMH, KEGG or MetaCyc, so a group may be only a fragment of its pathway.

reaction | equation | compartment | EC | gene rule | PMID
GLYATi: Glycine C acetyltransferase  irreversible | L-2-Amino-3-oxobutanoate + Coenzyme A -> Acetyl-CoA + Glycine | cytosol | 2.3.1.37 | WP_020213852.1 | -
THRA2i: L-allo-Threonine Aldolase | L-Allo-threonine -> Acetaldehyde + Glycine | cytosol | 4.1.2.5 | WP_020211164.1 | -
THRAi: Threonine aldolase | L-Threonine -> Acetaldehyde + Glycine | cytosol | 4.1.2.5 | WP_020211164.1 | -